FMN biosynthesis in Salinimonas marina

Class: Cofactor biosynthesis. Proteins placed by automatic annotation (unreviewed entries).

Sub-pathway: FMN from riboflavin (ATP route)
Step 1 of 1: riboflavin kinase (EC 2.7.1.26); FAD synthase (EC 2.7.7.2). Genes: ribF (IT774_04790, A0A7S9DYW3)
  riboflavin + ATP = FMN + ADP + H(+) [RHEA:14357]
  FMN + ATP + H(+) = FAD + diphosphate [RHEA:17237]
